Lipoic acid metabolism - Raineyella fluvialis
KEGG pathway rain00785
Organism: Raineyella fluvialis (Prokaryotes > Bacteria > Actinomycetota > Raineyella)
Derived from the reference map by orthology, which does not show that the pathway is active here.
Class: Metabolism > Metabolism of cofactors and vitamins

Lipoic acid biosynthesis, plants and bacteria, octanoyl-ACP => dihydrolipoyl-E2/H (module M00881, complete in this genome):
(1) Octanoyl-[acp] => [Lipoyl-carrier protein E2]-N6-octanoyl-L-lysine. Octanoyl-[acp] + Lipoyl-carrier protein E2 <=> [Lipoyl-carrier protein E2]-N6-octanoyl-L-lysine + Acyl-carrier protein (R12427, EC 2.3.1.181). Catalysed by lipoyl(octanoyl) transferase: lipB (Rai3103_11495).
(2) [Lipoyl-carrier protein E2]-N6-octanoyl-L-lysine => Enzyme N6-(dihydrolipoyl)lysine. [Lipoyl-carrier protein E2]-N6-octanoyl-L-lysine + [Fe-S] cluster scaffold protein carrying a [4Fe-4S]2+ cluster + 2 S-Adenosyl-L-methionine + 2 Reduced [2Fe-2S] ferredoxin + 8 H+ <=> Enzyme N6-(dihydrolipoyl)lysine + [Fe-S] cluster scaffold protein + 2 Hydrogen sulfide + 4 Fe2+ + 2 L-Methionine + 2 5'-Deoxyadenosine + 2 Oxidized [2Fe-2S] ferredoxin (R12423, EC 2.8.1.8). Catalysed by lipoyl synthase: lipA (Rai3103_11490).
(3) From the substrate of step 1: Octanoyl-[acp] => [Glycine cleavage system H]-N6-octanoyl-L-lysine. Octanoyl-[acp] + Glycine cleavage system H <=> [Glycine cleavage system H]-N6-octanoyl-L-lysine + Acyl-carrier protein (R12428, EC 2.3.1.181). Catalysed by lipoyl(octanoyl) transferase: lipB.
(4) [Glycine cleavage system H]-N6-octanoyl-L-lysine => Dihydrolipoylprotein. [Glycine cleavage system H]-N6-octanoyl-L-lysine + [Fe-S] cluster scaffold protein carrying a [4Fe-4S]2+ cluster + 2 S-Adenosyl-L-methionine + 2 Reduced [2Fe-2S] ferredoxin + 8 H+ <=> Dihydrolipoylprotein + [Fe-S] cluster scaffold protein + 2 Hydrogen sulfide + 4 Fe2+ + 2 L-Methionine + 2 5'-Deoxyadenosine + 2 Oxidized [2Fe-2S] ferredoxin (R12424, EC 2.8.1.8). Catalysed by lipoyl synthase: lipA.

Glycine cleavage system (module M00621, complete in this genome):
(1) Glycine + Lipoylprotein <=> [Protein]-S8-aminomethyldihydrolipoyllysine + CO2 (R03425, EC 1.4.4.2). Catalysed by glycine cleavage system P protein (glycine dehydrogenase): gcvP (Rai3103_05775).
(2) [Protein]-S8-aminomethyldihydrolipoyllysine + Tetrahydrofolate <=> Dihydrolipoylprotein + 5,10-Methylenetetrahydrofolate + Ammonia (R04125, EC 2.1.2.10). Catalysed by glycine cleavage system T protein (aminomethyltransferase): gcvT (Rai3103_05770).
(3) Dihydrolipoylprotein <=> Lipoylprotein. Dihydrolipoylprotein + NAD+ <=> Lipoylprotein + NADH + H+ (R03815, EC 1.8.1.4). Catalysed by dihydrolipoyl dehydrogenase: lpdA (Rai3103_14430).
(4) From the substrate of step 2: Glycine + Tetrahydrofolate => Ammonia + 5,10-Methylenetetrahydrofolate. Glycine + Tetrahydrofolate + NAD+ <=> 5,10-Methylenetetrahydrofolate + Ammonia + CO2 + NADH + H+ (R01221, EC 1.4.1.27). Catalysed by glycine cleavage system P protein (glycine dehydrogenase): gcvP; dihydrolipoyl dehydrogenase: lpdA; glycine cleavage system T protein (aminomethyltransferase): gcvT; glycine cleavage system H protein: gcvH (Rai3103_05765), gcvH (Rai3103_15020).

Further reactions:
Enzyme N6-(dihydrolipoyl)lysine <=> Enzyme N6-(lipoyl)lysine. Enzyme N6-(dihydrolipoyl)lysine + NAD+ <=> Enzyme N6-(lipoyl)lysine + NADH + H+ (R07618, EC 1.8.1.4). Catalysed by dihydrolipoyl dehydrogenase: lpdA.
Links Enzyme N6-(dihydrolipoyl)lysine + 2-Methylpropanoyl-CoA and [Dihydrolipoyllysine-residue (2-methylpropanoyl)transferase] S-(2-methylpropanoyl)dihydrolipoyllysine. 2-Methylpropanoyl-CoA + Enzyme N6-(dihydrolipoyl)lysine <=> CoA + [Dihydrolipoyllysine-residue (2-methylpropanoyl)transferase] S-(2-methylpropanoyl)dihydrolipoyllysine (R02662, EC 2.3.1.168). Catalysed by 2-oxoisovalerate dehydrogenase E2 component (dihydrolipoyl transacylase): Rai3103_07725.
Links Enzyme N6-(dihydrolipoyl)lysine + (S)-2-Methylbutanoyl-CoA and [Dihydrolipoyllysine-residue (2-methylpropanoyl)transferase] S-(2-methylbutanoyl)dihydrolipoyllysine. (S)-2-Methylbutanoyl-CoA + Enzyme N6-(dihydrolipoyl)lysine <=> CoA + [Dihydrolipoyllysine-residue (2-methylpropanoyl)transferase] S-(2-methylbutanoyl)dihydrolipoyllysine (R03174, EC 2.3.1.168). Catalysed by 2-oxoisovalerate dehydrogenase E2 component (dihydrolipoyl transacylase): Rai3103_07725.
Links Enzyme N6-(dihydrolipoyl)lysine + 3-Methylbutanoyl-CoA and [Dihydrolipoyllysine-residue (2-methylpropanoyl)transferase] S-(3-methylbutanoyl)dihydrolipoyllysine. 3-Methylbutanoyl-CoA + Enzyme N6-(dihydrolipoyl)lysine <=> CoA + [Dihydrolipoyllysine-residue (2-methylpropanoyl)transferase] S-(3-methylbutanoyl)dihydrolipoyllysine (R04097, EC 2.3.1.168). Catalysed by 2-oxoisovalerate dehydrogenase E2 component (dihydrolipoyl transacylase): Rai3103_07725.
Links Thiamin diphosphate + 3-Methyl-2-oxobutanoic acid and 2-Methyl-1-hydroxypropyl-ThPP. 3-Methyl-2-oxobutanoic acid + Thiamin diphosphate <=> 2-Methyl-1-hydroxypropyl-ThPP + CO2 (R07599, EC 1.2.4.4). Catalysed by 2-oxoisovalerate dehydrogenase E1 component subunit alpha: Rai3103_07715; 2-oxoisovalerate dehydrogenase E1 component subunit beta: Rai3103_07720.
Links 2-Methyl-1-hydroxypropyl-ThPP + Enzyme N6-(lipoyl)lysine and Thiamin diphosphate + [Dihydrolipoyllysine-residue (2-methylpropanoyl)transferase] S-(2-methylpropanoyl)dihydrolipoyllysine. 2-Methyl-1-hydroxypropyl-ThPP + Enzyme N6-(lipoyl)lysine <=> [Dihydrolipoyllysine-residue (2-methylpropanoyl)transferase] S-(2-methylpropanoyl)dihydrolipoyllysine + Thiamin diphosphate (R07600, EC 1.2.4.4). Catalysed by 2-oxoisovalerate dehydrogenase E1 component subunit alpha: Rai3103_07715; 2-oxoisovalerate dehydrogenase E1 component subunit beta: Rai3103_07720.
Links Thiamin diphosphate + 4-Methyl-2-oxopentanoate and 3-Methyl-1-hydroxybutyl-ThPP. 4-Methyl-2-oxopentanoate + Thiamin diphosphate <=> 3-Methyl-1-hydroxybutyl-ThPP + CO2 (R07601, EC 1.2.4.4). Catalysed by 2-oxoisovalerate dehydrogenase E1 component subunit alpha: Rai3103_07715; 2-oxoisovalerate dehydrogenase E1 component subunit beta: Rai3103_07720.
Links 3-Methyl-1-hydroxybutyl-ThPP + Enzyme N6-(lipoyl)lysine and Thiamin diphosphate + [Dihydrolipoyllysine-residue (2-methylpropanoyl)transferase] S-(3-methylbutanoyl)dihydrolipoyllysine. 3-Methyl-1-hydroxybutyl-ThPP + Enzyme N6-(lipoyl)lysine <=> [Dihydrolipoyllysine-residue (2-methylpropanoyl)transferase] S-(3-methylbutanoyl)dihydrolipoyllysine + Thiamin diphosphate (R07602, EC 1.2.4.4). Catalysed by 2-oxoisovalerate dehydrogenase E1 component subunit alpha: Rai3103_07715; 2-oxoisovalerate dehydrogenase E1 component subunit beta: Rai3103_07720.
Links Thiamin diphosphate + (S)-3-Methyl-2-oxopentanoic acid and 2-Methyl-1-hydroxybutyl-ThPP. (S)-3-Methyl-2-oxopentanoic acid + Thiamin diphosphate <=> 2-Methyl-1-hydroxybutyl-ThPP + CO2 (R07603, EC 1.2.4.4). Catalysed by 2-oxoisovalerate dehydrogenase E1 component subunit alpha: Rai3103_07715; 2-oxoisovalerate dehydrogenase E1 component subunit beta: Rai3103_07720.
Links 2-Methyl-1-hydroxybutyl-ThPP + Enzyme N6-(lipoyl)lysine and Thiamin diphosphate + [Dihydrolipoyllysine-residue (2-methylpropanoyl)transferase] S-(2-methylbutanoyl)dihydrolipoyllysine. 2-Methyl-1-hydroxybutyl-ThPP + Enzyme N6-(lipoyl)lysine <=> [Dihydrolipoyllysine-residue (2-methylpropanoyl)transferase] S-(2-methylbutanoyl)dihydrolipoyllysine + Thiamin diphosphate (R07604, EC 1.2.4.4). Catalysed by 2-oxoisovalerate dehydrogenase E1 component subunit alpha: Rai3103_07715; 2-oxoisovalerate dehydrogenase E1 component subunit beta: Rai3103_07720.

Modules complete in this genome:
Glycine cleavage system (M00621)
Pyruvate oxidation, pyruvate => acetyl-CoA (M00307)
Lipoic acid biosynthesis, plants and bacteria, octanoyl-ACP => dihydrolipoyl-E2/H (M00881)
